GMP biosynthesis in Fusarium tricinctum

Class: Purine metabolism. Proteins placed by automatic annotation (unreviewed entries).

Sub-pathway: GMP from XMP (L-Gln route)
Step 1 of 1: GMP synthase (glutamine-hydrolyzing) (EC 6.3.5.2). Genes: BKA59DRAFT_479186 (A0A8K0RXH0)
  XMP + L-glutamine + ATP + H2O = GMP + L-glutamate + AMP + diphosphate + 2 H(+) [RHEA:11680]
